CDK-mediated phosphorylation and removal of Cdc6

Organism: Bos taurus
Source: Reactome R-BTA-69017

Inferred computationally, by protein orthology, from the curated human pathway; names of forms and residue numbers follow that pathway's proteins.

Part of: Switching of origins to a post-replicative state

Evidence (PubMed): 11046155, 12045100

Steps in order:

Step 1. Cdc6 protein is phosphorylated by CDK
ATP + CDC6 → p-CDC6 + ADP
Location: nucleoplasm
Catalysed by: CCNA:p-T160-CDK2,CCNE:p-T160-CDK2, cyclin-dependent protein serine/threonine kinase activity (EC 2.7.11.22)
Where:
  p-CDC6: with phosphorylated residue
  CCNA:p-T160-CDK2,CCNE:p-T160-CDK2 = any of CCNA:p-T160-CDK2, Cyclin E:p-T160-CDK2
  CCNA:p-T160-CDK2 = complex of CCNA, p-T160-CDK2
  CCNA = any of CCNA1, CCNA2
  p-T160-CDK2: with O-phospho-L-threonine at 160
  Cyclin E:p-T160-CDK2 = complex of Cyclin E, p-T160-CDK2
  Cyclin E = any of CCNE1, CCNE2
Evidence (PubMed): 10339564
Next: step 2

Step 2. Phosphorylated Cdc6 is exported from the nucleus
p-CDC6 [nucleoplasm] → p-CDC6 [cytosol]
Evidence (PubMed): 10339564
Next: step 3

Step 3. Cytoplasmic phosphorylated Cdc6 is ubiquitinated by the anaphase-promoting complex
p-CDC6 + ubiquitin + ATP → ubiquitinated Cdc6
Location: cytosol
Catalysed by: phospho-APC/C:Cdh1 complex, ubiquitin protein ligase activity (EC 2.3.2.-)
Where:
  ubiquitin = any of UBB(1-76), UBA52(1-76), RPS27A(1-76), UBC(1-76)
  ubiquitinated Cdc6 = complex of CDC6, ubiquitin
  phospho-APC/C:Cdh1 complex = complex of FZR1, phosphorylated anaphase promoting complex (APC/C)
  phosphorylated anaphase promoting complex (APC/C) = complex of ANAPC1, CDC27, ANAPC5, ANAPC15, ANAPC4, ANAPC2, UBE2S, CDC16, ANAPC10, Homologues of ANAPC11, CDC23, UBE2E1, UBE2C, UBE2D1, ANAPC7, CDC26, ANAPC16
  Homologues of ANAPC11 = any of A0A3Q1M862, ANAPC11
Evidence (PubMed): 10995389
Next: step 4

Step 4. Ubiquitinated Cdc6 is degraded by the proteasome
ubiquitinated Cdc6 → ubiquitin
Location: cytosol
Catalysed by: 26S proteasome, endopeptidase activity
Where:
  26S proteasome = complex of 20S core particle, 19S regulatory particle
  20S core particle = complex of 2 b20S CP outer ring, 2 20S CP inner ring
  b20S CP outer ring = complex of bPSMA3, bPSMA6, bPSMA1, bPSMA4, bPSMA7, bPSMA2, bPSMA5
  20S CP inner ring = complex of PSMB7(44-277), bPSMB6, bPSMB5, bPSMB2, bPSMB3, bPSMB4, PSMB1(29-241)
  19S regulatory particle = complex of 19S RP base, 19S RP lid
  19S RP base = complex of PSMD1, bADRM1, PSMC3:PSMC6, PSMC2:PSMC1:PSMD2, bPSMC4:bPSMC5
  PSMC3:PSMC6 = complex of PSMC3, PSMC6
  PSMC2:PSMC1:PSMD2 = complex of PSMC2:PSMC1, bPSMD2
  PSMC2:PSMC1 = complex of PSMC2, PSMC1
  bPSMC4:bPSMC5 = complex of bPSMC4, bPSMC5
  19S RP lid = complex of PSMD8, 19S RP lid particle 2
  19S RP lid particle 2 = complex of 19S RP Lid Module 1, 19S RP lid particle 3
  19S RP Lid Module 1 = complex of bPSMD11, PSMD7:PSMD12:PSMD13:PSMD14
  PSMD7:PSMD12:PSMD13:PSMD14 = complex of bPSMD14, PSMD7, bPSMD13, bPSMD12
  19S RP lid particle 3 = complex of PSMD6, Ghost homologue of SEM1, bPSMD3
Evidence (PubMed): 11046155

Participating genes (60): A0A3Q1M862, ADRM1, ANAPC1, ANAPC10, ANAPC11, ANAPC15, ANAPC16, ANAPC2, ANAPC4, ANAPC5, ANAPC7, CCNA1, CCNA2, CCNE1, CCNE2, CDC16, CDC23, CDC26, CDC27, CDC6, CDK2, FZR1, PSMA1, PSMA2, PSMA3, PSMA4, PSMA5, PSMA6, PSMA7, PSMB1, PSMB2, PSMB3, PSMB4, PSMB5, PSMB6, PSMB7, PSMC1, PSMC2, PSMC3, PSMC4, PSMC5, PSMC6, PSMD1, PSMD11, PSMD12, PSMD13, PSMD14, PSMD2, PSMD3, PSMD6, PSMD7, PSMD8, RPS27A, UBA52, UBB, UBC, UBE2C, UBE2D1, UBE2E1, UBE2S